MapMan bin: Cell wall organisation > pectin > rhamnogalacturonan II > biosynthesis > 2-keto-3-deoxymanno-octulosonic acid (KDO) biosynthesis > CMP-KDO synthetase
Species: Solanum tuberosum
Database: MapMan bin assignment (PLAZA 5.0)
Identifier: 21.3.3.1.2.3
Parent bin: Cell wall organisation > pectin > rhamnogalacturonan II > biosynthesis > 2-keto-3-deoxymanno-octulosonic acid (KDO) biosynthesis

Genes assigned to this bin (2):
- LOC102596291 (3-deoxy-manno-octulosonate cytidylyltransferase, mitochondrial)
- PGSC0003DMG402012419
